TRNA-queuosine biosynthesis in Cedecea lapagei

Class: tRNA modification. Proteins placed by automatic annotation (unreviewed entries).

Member: preQ1 synthase (EC 1.7.1.13). Genes: queF (NCTC11466_00711, A0A3S4KS19)
  7-aminomethyl-7-carbaguanine + 2 NADP(+) = 7-cyano-7-carbaguanine + 2 NADPH + 3 H(+) [RHEA:13409]
Member: tRNA-guanosine(34) preQ1 transglycosylase (EC 2.4.2.29). Genes: tgt (NCTC11466_03467, A0A447V5W5)
  7-aminomethyl-7-carbaguanine + guanosine(34) in tRNA = 7-aminomethyl-7-carbaguanosine(34) in tRNA + guanine [RHEA:24104]
Member: S-adenosylmethionine:tRNA ribosyltransferase-isomerase (EC 2.4.99.17). Genes: queA (NCTC11466_03553, A0A3S4IG34)
  7-aminomethyl-7-carbaguanosine(34) in tRNA + S-adenosyl-L-methionine = epoxyqueuosine(34) in tRNA + adenine + L-methionine + 2 H(+) [RHEA:32155]
Member: epoxyqueuosine reductase (EC 1.17.99.6). Genes: queG (NCTC11466_04099, A0A3S4IGV7), queH (NCTC11466_00652, A0A447UXW1), queH (NCTC11466_02368, A0A447V2L2)
  epoxyqueuosine(34) in tRNA + AH2 = queuosine(34) in tRNA + A + H2O [RHEA:32159]
